Pathway: Phenylalanine, tyrosine and tryptophan biosynthesis - Calonectris borealis (Cory's shearwater)
KEGG pathway cbor00400
Organism: Calonectris borealis (Cory's shearwater) (Eukaryotes > Animals > Birds > other Neoaves)
The steps and any description are KEGG's general ones. This genome's genes are matched to them by orthology.
Only part of this genome's gene assignments is listed here.
Class: Metabolism > Amino acid metabolism

[Reactions]
  Phenylpyruvate <=> L-Phenylalanine. L-Phenylalanine + 2-Oxoglutarate <=> Phenylpyruvate + L-Glutamate (R00694, EC 2.6.1.1, 2.6.1.5). Catalysed by tyrosine aminotransferase: TAT (142087453); aspartate aminotransferase, cytoplasmic: GOT1 (142084299); aspartate aminotransferase, mitochondrial: GOT2 (142087122).
  3-(4-Hydroxyphenyl)pyruvate <=> L-Tyrosine. L-Tyrosine + 2-Oxoglutarate <=> 3-(4-Hydroxyphenyl)pyruvate + L-Glutamate (R00734, EC 2.6.1.1, 2.6.1.5). Catalysed by tyrosine aminotransferase: TAT; aspartate aminotransferase, cytoplasmic: GOT1; aspartate aminotransferase, mitochondrial: GOT2.
  L-Phenylalanine => Phenylpyruvate. L-Phenylalanine + H2O + Oxygen <=> Phenylpyruvate + Ammonia + Hydrogen peroxide (R00689, EC 1.4.3.2). Catalysed by L-amino-acid oxidase: IL4I1 (142074163).
  L-Phenylalanine => L-Tyrosine. Tetrahydrobiopterin + L-Phenylalanine + Oxygen <=> Dihydrobiopterin + L-Tyrosine + H2O (R01795, EC 1.14.16.1). Catalysed by phenylalanine-4-hydroxylase: PAH (142085448).
  L-Tyrosine => 3-(4-Hydroxyphenyl)pyruvate. L-Tyrosine + H2O + Oxygen <=> 3-(4-Hydroxyphenyl)pyruvate + Ammonia + Hydrogen peroxide (R00729, EC 1.4.3.2). Catalysed by L-amino-acid oxidase: IL4I1.
